IMP biosynthesis via salvage pathway in Sediminibacterium goheungense

Class: Purine metabolism. Proteins placed by automatic annotation (unreviewed entries).

Sub-pathway: IMP from hypoxanthine
Step 1 of 1: hypoxanthine phosphoribosyltransferase (EC 2.4.2.8). Genes: BC659_2982 (A0A4R6ISI3)
  IMP + diphosphate = hypoxanthine + 5-phospho-alpha-D-ribose 1-diphosphate [RHEA:17973]
  GMP + diphosphate = guanine + 5-phospho-alpha-D-ribose 1-diphosphate [RHEA:25424]
